MapMan bin: 18 > 4 > 1 > 5
Species: Solanum tuberosum
Database: MapMan bin assignment (Mercator4 v7, UniTato)
Identifier: 18.4.1.5
Parent bin: Protein modification > phosphorylation > TKL protein kinase activities

Genes assigned to this bin (9):
- Soltu.DM.03G037530
- Soltu.DM.06G021720
- Soltu.DM.07G019300
- Soltu.DM.02G020600
- Soltu.DM.06G022100
- Soltu.DM.12G008730
- Soltu.DM.02G018160
- Soltu.DM.12G028330
- Soltu.DM.03G008430
